Arginine and proline metabolism in Bifidobacterium longum BG7
Subsystem of AGORA2 Bifidobacterium longum BG7, a genome-scale metabolic model of Bifidobacterium longum BG7, version 2.01. It holds 13 reactions and 12 genes.

1. 5-deoxyadenosine nuclosidase
   5-Deoxyadenosine + H2O -> 5-deoxyribose + Adenine  (cytosol)

2. Trans-aconitate methyltransferase, EC 2.1.1.144
   trans-Aconitate + S-Adenosyl-L-methionine -> E-3-carboxy-2-pentenedioate 6-methyl ester + S-Adenosyl-L-homocysteine  (cytosol)
   Genes: Bifidobacterium_longum_BG7__.RAST.CDS.1480

3. acetylornithine transaminase, EC 2.6.1.11
   N(2)-acetyl-L-ornithine + 2-Oxoglutarate <-> 2-acetamido-5-oxopentanoate + L-glutamate  (cytosol)
   Genes: Bifidobacterium_longum_BG7__.RAST.CDS.664

4. glutamate 5-kinase, EC 2.7.2.11
   ATP + L-glutamate -> ADP + L-Glutamate 5-phosphate  (cytosol)
   Genes: Bifidobacterium_longum_BG7__.RAST.CDS.1891

5. Glutamate-5-semialdehyde dehydrogenase, reversible, EC 1.2.1.41
   L-Glutamate 5-phosphate + H+ + NADPH <-> L-Glutamate 5-semialdehyde + NADP+ + phosphate  (cytosol)
   Genes: Bifidobacterium_longum_BG7__.RAST.CDS.693

6. ornithine transacetylase, EC 2.3.1.35
   N(2)-acetyl-L-ornithine + L-glutamate <-> N-acetyl-L-glutamate(2-) + Ornithine  (cytosol)
   Genes: Bifidobacterium_longum_BG7__.RAST.CDS.662

7. acetylglutamate kinase, EC 2.7.2.8
   N-acetyl-L-glutamate(2-) + ATP -> N-acetyl-L-gamma-glutamyl phosphate(3-) + ADP  (cytosol)
   Genes: Bifidobacterium_longum_BG7__.RAST.CDS.663

8. Adenosylmethionine Decarboxylase, EC 4.1.1.50
   S-Adenosyl-L-methionine + H+ -> S-Adenosylmethioninamine + CO2  (cytosol)

9. L-Erythro-4-Hydroxyglutamate:2-Oxoglutarate Aminotransferase, EC 2.6.1.1
   2-Oxoglutarate + erythro-4-hydroxy-L-glutamate(1-) -> 4-hydroxy-2-oxoglutarate(2-) + L-glutamate  (cytosol)
   Genes: Bifidobacterium_longum_BG7__.RAST.CDS.959 or Bifidobacterium_longum_BG7__.RAST.CDS.1890 or Bifidobacterium_longum_BG7__.RAST.CDS.15 or Bifidobacterium_longum_BG7__.RAST.CDS.575

10. methylthioadenosine nucleosidase, EC 3.2.2.16
   5-Methylthioadenosine + H2O -> 5-Methylthio-D-ribose + Adenine  (cytosol)
   Genes: Bifidobacterium_longum_BG7__.RAST.CDS.365 and Bifidobacterium_longum_BG7__.RAST.CDS.365

11. L-ProlineNADP+ 5-oxidoreductase, EC 1.5.1.2
   NADP+ + L-proline <-> 1-Pyrroline-5-carboxylate + 2 H+ + NADPH  (cytosol)
   Genes: Bifidobacterium_longum_BG7__.RAST.CDS.810

12. L-ProlineNAD+ 5-Oxidoreductase, EC 1.5.1.2, 1.5.99.8
   NAD+ + L-proline -> 1-Pyrroline-5-carboxylate + 2 H+ + NADH  (cytosol)
   Genes: Bifidobacterium_longum_BG7__.RAST.CDS.810

13. urease, EC 3.5.1.5
   H2O + 2 H+ + Urea -> CO2 + 2 Ammonium  (cytosol)

Genes: Bifidobacterium_longum_BG7__.RAST.CDS.663, Bifidobacterium_longum_BG7__.RAST.CDS.1480, Bifidobacterium_longum_BG7__.RAST.CDS.664, Bifidobacterium_longum_BG7__.RAST.CDS.959, Bifidobacterium_longum_BG7__.RAST.CDS.1890, Bifidobacterium_longum_BG7__.RAST.CDS.15, Bifidobacterium_longum_BG7__.RAST.CDS.575, Bifidobacterium_longum_BG7__.RAST.CDS.693, Bifidobacterium_longum_BG7__.RAST.CDS.1891, Bifidobacterium_longum_BG7__.RAST.CDS.365, Bifidobacterium_longum_BG7__.RAST.CDS.662, Bifidobacterium_longum_BG7__.RAST.CDS.810